Pentose phosphate pathway in Paenibacillus ihumii DSM 100664
Subsystem of AGORA2 Paenibacillus ihumii DSM 100664, a genome-scale metabolic model of Paenibacillus ihumii DSM 100664, version 2.01. It holds 22 reactions and 30 genes.
Reactions are grouped by the subsystem they have in other AGORA2 strains.

reaction | equation | compartment | EC | gene rule | PMID
5DGLCNR: 5-dehydro-D-gluconate reductase | 5-Dehydro-D-gluconate + H+ + NADPH ⇌ D-gluconate + NADP+ | cytoplasm | 1.1.1.69 | BN2762_RS11300 | -
GNK: gluconokinase | ATP + D-gluconate → 6-Phospho-D-gluconate + ADP + H+ | cytoplasm | 2.7.1.12 | BN2762_RS07820 | -
GND: Phosphogluconate Dehydrogenase | 6-Phospho-D-gluconate + NADP+ → CO2 + NADPH + D-ribulose 5-phosphate(2-) | cytoplasm | 1.1.1.351, 1.1.1.44 | BN2762_RS07810 or BN2762_RS13850 or BN2762_RS13850 or BN2762_RS07810 | -
RPE: Ribulose 5-Phosphate 3-Epimerase | D-ribulose 5-phosphate(2-) ⇌ D-xylulose 5-phosphate(2-) | cytoplasm | 5.1.3.1 | BN2762_RS14195 | -
TKT1: Transketolase | alpha-D-Ribose 5-phosphate + D-xylulose 5-phosphate(2-) ⇌ Glyceraldehyde 3-phosphate + Sedoheptulose 7-phosphate | cytoplasm | 2.2.1.1 | BN2762_RS17010 or BN2762_RS22685 or BN2762_RS12860 or BN2762_RS12855 | -
DRPAr: 2-Deoxy-D-ribose-5-phosphate acetaldehyde-lyase | 2-deoxy-D-ribose 5-phosphate(2-) ⇌ Acetaldehyde + Glyceraldehyde 3-phosphate | cytoplasm | 4.1.2.4 | BN2762_RS09930 or BN2762_RS01435 | -
EDA_R: 2-dehydro-3-deoxy-D-gluconate-6-phosphate | 2-Dehydro-3-deoxy-D-gluconate 6-phosphate ⇌ Glyceraldehyde 3-phosphate + Pyruvate | cytoplasm | 4.1.2.14 | BN2762_RS18185 or BN2762_RS11655 | -
TKT2: Transketolase | D-Erythrose 4-phosphate + D-xylulose 5-phosphate(2-) ⇌ D-Fructose 6-phosphate + Glyceraldehyde 3-phosphate | cytoplasm | 2.2.1.1 | BN2762_RS17010 or BN2762_RS22685 or BN2762_RS12860 or BN2762_RS12855 | -
PFK_3: ATPSedoheptulose 7-phosphate 1-phosphotransferase | ATP + Sedoheptulose 7-phosphate → ADP + H+ + Sedoheptulose 1,7-bisphosphate | cytoplasm | 2.7.1.11 | BN2762_RS20380 | -
FBA3: Sedoheptulose 1,7-bisphosphate D-glyceraldehyde-3-phosphate-lyase | Sedoheptulose 1,7-bisphosphate ⇌ Dihydroxyacetone phosphate + D-Erythrose 4-phosphate | cytoplasm | 4.1.2.13 | BN2762_RS02450 or BN2762_RS15990 | -
RPI: Ribose-5-Phosphate Isomerase | alpha-D-Ribose 5-phosphate ⇌ D-ribulose 5-phosphate(2-) | cytoplasm | 5.3.1.6 | BN2762_RS19335 | -
GND2: phosphogluconate dehydrogenase, NAD-dependent | 6-Phospho-D-gluconate + NAD+ → CO2 + NADH + D-ribulose 5-phosphate(2-) | cytoplasm | - | BN2762_RS07810 or BN2762_RS13850 | -
DRBK: Deoxyribokinase | ATP + 2-deoxy-D-ribose → 2-deoxy-D-ribose 5-phosphate(2-) + ADP + H+ | cytoplasm | 2.7.1.15 | BN2762_RS20610 or BN2762_RS19445 | -
r0570: 2-Deoxy-D-Ribose 1-Phosphate 1, 5-Phosphomutase Ec:5.4.2.7 | 2-Deoxy-D-ribose 1-phosphate ⇌ 2-deoxy-D-ribose 5-phosphate(2-) | cytoplasm | 5.4.2.7 | BN2762_RS01430 or BN2762_RS09950 | -
G6PDH2r: Glucose 6-Phosphate Dehydrogenase | D-Glucose 6-phosphate + NADP+ ⇌ 6-phospho-D-glucono-1,5-lactone + H+ + NADPH | cytoplasm | 1.1.1.363, 1.1.1.49 | BN2762_RS05045 | -
PGL: 6-Phosphogluconolactonase | 6-phospho-D-glucono-1,5-lactone + H2O → 6-Phospho-D-gluconate + H+ | cytoplasm | 3.1.1.31 | BN2762_RS19370 or BN2762_RS09050 | -
PPM: Phosphopentomutase | alpha-D-Ribose 1-phosphate ⇌ alpha-D-Ribose 5-phosphate | cytoplasm | 5.4.2.-, 5.4.2.2, 5.4.2.7 | BN2762_RS09950 or BN2762_RS01430 | -
PRPPS: Phosphoribosylpyrophosphate Synthetase | ATP + alpha-D-Ribose 5-phosphate ⇌ AMP + H+ + 5-Phospho-alpha-D-ribose 1-diphosphate | cytoplasm | 2.7.6.1 | BN2762_RS02040 or BN2762_RS02645 | -
RBK: Ribokinase | ATP + D-ribose → ADP + H+ + alpha-D-Ribose 5-phosphate | cytoplasm | 2.7.1.15 | BN2762_RS20610 or BN2762_RS19445 | -
RBK_D: D-Ribulokinase | ATP + D-ribulose → ADP + H+ + D-ribulose 5-phosphate(2-) | cytoplasm | 2.7.1.47 | BN2762_RS15730 or BN2762_RS12330 | -
RBK_L1: L-ribulokinase (L-ribulose) | ATP + L-Ribulose → ADP + H+ + L-Ribulose 5-phosphate | cytoplasm | 2.7.1.16 | BN2762_RS12330 or BN2762_RS15730 | -
XYLK: Xylulokinase | ATP + D-xylulose → ADP + H+ + D-xylulose 5-phosphate(2-) | cytoplasm | 2.7.1.17 | BN2762_RS14085 or BN2762_RS10290 | -

Genes: BN2762_RS11300, BN2762_RS20610, BN2762_RS19445, BN2762_RS09930, BN2762_RS01435, BN2762_RS18185, BN2762_RS11655, BN2762_RS02450, BN2762_RS15990, BN2762_RS05045, BN2762_RS07810, BN2762_RS13850, BN2762_RS07820, BN2762_RS20380, BN2762_RS19370, BN2762_RS09050, BN2762_RS09950, BN2762_RS01430, BN2762_RS02040, BN2762_RS02645, BN2762_RS15730, BN2762_RS12330, BN2762_RS14195, BN2762_RS19335, BN2762_RS17010, BN2762_RS22685, BN2762_RS12860, BN2762_RS12855, BN2762_RS14085, BN2762_RS10290